Prephenate biosynthesis in Cyanobacterium stanieri PCC 7202

Class: Metabolic intermediate biosynthesis. Proteins placed by automatic annotation (unreviewed entries).

Sub-pathway: prephenate from chorismate
Step 1 of 1: chorismate mutase (EC 5.4.99.5). Genes: Cyast_1468 (K9YKF5)
  chorismate = prephenate [RHEA:13897]
